MapMan bin: DNA damage response > DNA damage sensing and signalling > DNA damage response regulator (SOG1)
Species: Lonicera japonica
Database: MapMan bin assignment (PLAZA 5.0)
Identifier: 14.1.2
Parent bin: DNA damage response > DNA damage sensing and signalling

Genes assigned to this bin (2):
- Lj3A1020T58
- Lj7A600T54
